L-isoleucine biosynthesis in Micromonospora krabiensis

Class: Amino-acid biosynthesis. Proteins placed by automatic annotation (unreviewed entries).

Sub-pathway: 2-oxobutanoate from pyruvate
Step 1 of 3: (R)-citramalate synthase (EC 2.3.3.21). Genes: GA0070620_2952 (A0A1C3N4E7)
  pyruvate + acetyl-CoA + H2O = (3R)-citramalate + CoA + H(+) [RHEA:19045]

Sub-pathway: L-isoleucine from 2-oxobutanoate
Step 1 of 4: acetolactate synthase (EC 2.2.1.6). Genes: GA0070620_2961 (A0A1C3N4E0), GA0070620_2962 (A0A1C3N4F5)
  2 pyruvate + H(+) = (2S)-2-acetolactate + CO2 [RHEA:25249]
Step 2 of 4: ketol-acid reductoisomerase (NADP(+)) (EC 1.1.1.86); ketol-acid reductoisomerase [NAD(P)(+)] (EC 1.1.1.383). Genes: ilvC (GA0070620_2960, A0A1C3N4E6)
  (2R)-2,3-dihydroxy-3-methylbutanoate + NADP(+) = (2S)-2-acetolactate + NADPH + H(+) [RHEA:22068]
  (2R,3R)-2,3-dihydroxy-3-methylpentanoate + NADP(+) = (S)-2-ethyl-2-hydroxy-3-oxobutanoate + NADPH + H(+) [RHEA:13493]
Step 3 of 4: dihydroxy-acid dehydratase (EC 4.2.1.9). Genes: ilvD (GA0070620_2964, A0A1C3N4E2)
  (2R,3R)-2,3-dihydroxy-3-methylpentanoate = (S)-3-methyl-2-oxopentanoate + H2O [RHEA:27694]
  (2R)-2,3-dihydroxy-3-methylbutanoate = 3-methyl-2-oxobutanoate + H2O [RHEA:24809]
Step 4 of 4: branched-chain-amino-acid transaminase (EC 2.6.1.42). Genes: GA0070620_2955 (A0A1C3N4E4)
  L-valine + 2-oxoglutarate = 3-methyl-2-oxobutanoate + L-glutamate [RHEA:24813]
  L-leucine + 2-oxoglutarate = 4-methyl-2-oxopentanoate + L-glutamate [RHEA:18321]
  L-isoleucine + 2-oxoglutarate = (S)-3-methyl-2-oxopentanoate + L-glutamate [RHEA:24801]
